Nucleotide Salvage Pathway in Streptomyces pathocidini NRRL B 24287
Subsystem of EMBL GEMs Streptomyces pathocidini NRRL B 24287, a genome-scale metabolic model of Streptomyces pathocidini NRRL B 24287. It holds 72 reactions and 51 genes.
The model file names no subsystems; reactions are grouped by the subsystem or pathway that their identifiers have in BiGG, VMH, KEGG or MetaCyc, so a group may be only a fragment of its pathway.

1. Adenosine deaminase, EC 3.5.4.4
   Adenosine + H+ + H2O → Inosine + Ammonium  (cytosol)
   Genes: WP_055473120.1 or WP_055473888.1 or WP_079101103.1

2. Purine-nucleoside phosphorylase (Inosine), EC 2.4.2.15
   Inosine + Phosphate ⇌ Hypoxanthine + Alpha-D-Ribose 1-phosphate  (cytosol)
   Genes: WP_055473468.1

3. Hypoxanthine dehydrogenase, EC 1.17.1.4
   H2O + Hypoxanthine + NAD+ → H+ + NADH + Xanthine  (cytosol)
   Genes: WP_055471609.1 or WP_055471617.1

4. Purine-nucleoside phosphorylase (Xanthosine), EC 2.4.2.1
   Phosphate + Xanthosine ⇌ Alpha-D-Ribose 1-phosphate + Xanthine  (cytosol)
   Genes: WP_055473468.1

5. Purine-nucleoside phosphorylase (Adenosine), EC 2.4.2.1
   Adenosine + Phosphate ⇌ Adenine + Alpha-D-Ribose 1-phosphate  (cytosol)
   Genes: WP_055473468.1

6. Adenine deaminase, EC 3.5.4.2
   Adenine + H+ + H2O → Hypoxanthine + Ammonium  (cytosol)
   Genes: WP_079101103.1

7. Hypoxanthine phosphoribosyltransferase (Hypoxanthine), EC 2.4.2.8
   Hypoxanthine + 5-Phospho-alpha-D-ribose 1-diphosphate → IMP + Diphosphate  (cytosol)
   Genes: WP_055470175.1 or WP_055470498.1

8. Purine-nucleoside phosphorylase (Deoxyinosine), EC 2.4.2.4
   Deoxyinosine + Phosphate ⇌ 2-Deoxy-D-ribose 1-phosphate + Hypoxanthine  (cytosol)
   Genes: WP_055473468.1

9. Purine-nucleoside phosphorylase (Deoxyadenosine), EC 2.4.2.1
   Deoxyadenosine + Phosphate ⇌ 2-Deoxy-D-ribose 1-phosphate + Adenine  (cytosol)
   Genes: WP_055473468.1

10. Purine-nucleoside phosphorylase (Deoxyguanosine), EC 2.4.2.4
   Deoxyguanosine + Phosphate ⇌ 2-Deoxy-D-ribose 1-phosphate + Guanine  (cytosol)
   Genes: WP_055473468.1

11. Thymidine phosphorylase, EC 2.4.2.4
   Phosphate + Thymidine ⇌ 2-Deoxy-D-ribose 1-phosphate + Thymine  (cytosol)
   Genes: WP_055472814.1

12. Guanine deaminase, EC 3.5.4.3
   Guanine + H+ + H2O → Ammonium + Xanthine  (cytosol)
   Genes: WP_055470533.1 or WP_055474080.1

13. Xanthine dehydrogenase, EC 1.17.1.4
   H2O + NAD+ + Xanthine → H+ + NADH + Urate  (cytosol)
   Genes: WP_055471609.1 or WP_055471617.1

14. Xanthine phosphoribosyltransferase, EC 2.4.2.8
   5-Phospho-alpha-D-ribose 1-diphosphate + Xanthine → Diphosphate + Xanthosine 5'-phosphate  (cytosol)
   Genes: WP_055470498.1

15. Guanine phosphoribosyltransferase, EC 2.4.2.8
   Guanine + 5-Phospho-alpha-D-ribose 1-diphosphate → GMP + Diphosphate  (cytosol)
   Genes: WP_055470498.1

16. Guanylate kinase (GMP:ATP), EC 2.7.4.8
   ATP + GMP ⇌ ADP + GDP  (cytosol)
   Genes: WP_055470440.1

17. Purine-nucleoside phosphorylase (Guanosine), EC 2.4.2.15
   Guanosine + Phosphate ⇌ Guanine + Alpha-D-Ribose 1-phosphate  (cytosol)
   Genes: WP_055473468.1

18. Adenine phosphoribosyltransferase, EC 2.4.2.8
   Adenine + 5-Phospho-alpha-D-ribose 1-diphosphate → AMP + Diphosphate  (cytosol)
   Genes: WP_055471856.1

19. Adenylate kinase, EC 2.7.4.3
   AMP + ATP ⇌ 2 ADP  (cytosol)
   Genes: WP_055470918.1

20. Adentylate kinase (GTP), EC 2.7.4.4
   AMP + GTP ⇌ ADP + GDP  (cytosol)
   Genes: WP_055470918.1

21. Adentylate kinase (ITP)
   AMP + ITP ⇌ ADP + IDP  (cytosol)
   Genes: WP_055470918.1

22. Adenylate cyclase, EC 4.6.1.1
   ATP → CAMP + Diphosphate  (cytosol)
   Genes: WP_055473624.1

23. 3',5'-cyclic-nucleotide phosphodiesterase, EC 3.1.4.53
   CAMP + H2O → AMP + H+  (cytosol)
   Genes: WP_055470460.1

24. Adenosine kinase, EC 2.7.1.74
   Adenosine + ATP → ADP + AMP + H+  (cytosol)
   Genes: WP_055470918.1

25. Ap4A synthetase, EC 2.7.7
   2 ATP + H+ → P1,P4-Bis(5'-adenosyl) tetraphosphate + Diphosphate  (cytosol)
   Genes: WP_079101485.1

26. Ap4A hydrolase, EC 3.6.1.41
   P1,P4-Bis(5'-adenosyl) tetraphosphate + H2O → 2 ADP + 2 H+  (cytosol)
   Genes: WP_055473419.1

27. Cytosine deaminase, EC 3.5.4.1
   Cytosine + H+ + H2O → Ammonium + Uracil  (cytosol)
   Genes: WP_055470624.1 or WP_055471142.1

28. Uracil phosphoribosyltransferase, EC 2.4.2.9
   5-Phospho-alpha-D-ribose 1-diphosphate + Uracil → Diphosphate + UMP  (cytosol)
   Genes: WP_055470200.1 or WP_055470625.1

29. UMP kinase, EC 2.7.4.4
   ATP + UMP ⇌ ADP + UDP  (cytosol)
   Genes: WP_079101101.1 or WP_079101466.1

30. Cytidine deaminase, EC 3.5.4.5
   Cytidine + H+ + H2O → Ammonium + Uridine  (cytosol)
   Genes: WP_055472808.1

31. Cytidylate kinase (CMP), EC 2.7.4.25
   ATP + CMP ⇌ ADP + CDP  (cytosol)
   Genes: WP_079101466.1

32. Nucleoside-diphosphate kinase (ATP:CDP), EC 2.7.4.6
   ATP + CDP ⇌ ADP + CTP  (cytosol)
   Genes: WP_055470116.1 or WP_055473453.1

33. Nucleoside triphosphate pyrophosphorylase (ctp), EC 3.6.1.8
   CTP + H2O → CMP + H+ + Diphosphate  (cytosol)
   Genes: WP_055470118.1 or WP_079101593.1 or WP_079101712.1

34. Ribonucleoside-diphosphate reductase (CDP), EC 1.17.4.1
   CDP + Reduced thioredoxin → DCDP + H2O + Oxidized thioredoxin  (cytosol)
   Genes: WP_055471590.1 or WP_055471898.1 or WP_055473802.1

35. Cytidylate kinase (dCMP), EC 2.7.4.25
   ATP + DCMP ⇌ ADP + DCDP  (cytosol)
   Genes: WP_079101466.1

36. Nucleoside-diphosphate kinase (ATP:dCDP), EC 2.7.4.6
   ATP + DCDP ⇌ ADP + DCTP  (cytosol)
   Genes: WP_055470116.1 or WP_055473453.1

37. Nucleoside triphosphate pyrophosphorylase (dctp), EC 3.6.1.65
   DCTP + H2O → DCMP + H+ + Diphosphate  (cytosol)
   Genes: WP_055470118.1 or WP_079101593.1 or WP_079101712.1

38. Deoxyadenosine deaminase, EC 3.5.4.4
   Deoxyadenosine + H+ + H2O → Deoxyinosine + Ammonium  (cytosol)
   Genes: WP_055473120.1 or WP_079101103.1

39. Deoxyadenylate kinase, EC 2.7.4.3
   ATP + DAMP ⇌ ADP + DADP  (cytosol)
   Genes: WP_055470918.1 or WP_079101232.1

40. Nucleoside-diphosphate kinase (ATP:dADP), EC 2.7.4.6
   ATP + DADP ⇌ ADP + DATP  (cytosol)
   Genes: WP_055470116.1 or WP_055473453.1

41. Diguanylate cyclase
   2 GTP → 2 Diphosphate + Cyclic diguanosine monophosphate  (cytosol)
   Genes: WP_003948568.1 or WP_055470593.1 or WP_055472053.1 or WP_055473544.1 or WP_055473916.1 or WP_055474303.1 or WP_079100945.1 or WP_079101607.1

42. GTP diphosphohydrolase, EC 3.6.1.5
   GTP + 2 H2O → GMP + 2 H+ + 2 Phosphate  (cytosol)
   Genes: WP_055471871.1

43. Guanylate cyclase, EC 4.6.1.2
   GTP → 3',5'-Cyclic GMP + Diphosphate  (cytosol)
   Genes: WP_055473624.1

44. 3',5'-cyclic-nucleotide phosphodiesterase, EC 3.1.4.35
   3',5'-Cyclic GMP + H2O → GMP + H+  (cytosol)
   Genes: WP_055470460.1

45. Linear diguanylate phosphodiesterase
   H2O + 5-Phosphoguanylyl(3->5)guanosine → 2 GMP + H+  (cytosol)

46. Nucleoside-diphosphate kinase (ATP:GDP), EC 2.7.4.6
   ATP + GDP ⇌ ADP + GTP  (cytosol)
   Genes: WP_055470116.1 or WP_055473453.1

47. Nucleoside-diphosphate kinase (ATP:UDP), EC 2.7.4.6
   ATP + UDP ⇌ ADP + UTP  (cytosol)
   Genes: WP_055470116.1 or WP_055473453.1

48. Ribonucleoside-triphosphate reductase (UTP) (flavodoxin)
   UTP + Flavodoxin (reduced) - obsolete → DUTP + H2O + Flavodoxin (oxidized) - obsolete  (cytosol)

49. DUTP diphosphatase, EC 3.6.1.23
   DUTP + H2O → DUMP + H+ + Diphosphate  (cytosol)
   Genes: WP_055471038.1

50. Thymidylate synthase, EC 2.1.1.45
   DUMP + 5,10-Methylenetetrahydrofolate → 7,8-Dihydrofolate + DTMP  (cytosol)
   Genes: WP_055473781.1

51. DTMP kinase, EC 2.7.4.9
   ATP + DTMP ⇌ ADP + DTDP  (cytosol)
   Genes: WP_055473668.1 or WP_079101687.1

52. Nucleoside-diphosphate kinase (ATP:dTDP), EC 2.7.4.6
   ATP + DTDP ⇌ ADP + DTTP  (cytosol)
   Genes: WP_055470116.1 or WP_055473453.1

53. Uridylate kinase (dUMP), EC 2.7.4.9
   ATP + DUMP ⇌ ADP + DUDP  (cytosol)
   Genes: WP_055473668.1

54. Nucleoside-diphosphate kinase (ATP:dUDP), EC 2.7.4.6
   ATP + DUDP ⇌ ADP + DUTP  (cytosol)
   Genes: WP_055470116.1 or WP_055473453.1

55. Nicotinate-nucleotide adenylyltransferase, EC 2.7.7.18
   ATP + H+ + Nicotinate D-ribonucleotide ⇌ Deamino-NAD+ + Diphosphate  (cytosol)

56. 5'-nucleotidase (XMP), EC 3.1.3.5
   H2O + Xanthosine 5'-phosphate → Phosphate + Xanthosine  (periplasm)
   Genes: WP_079101300.1

57. 5'-nucleotidase (IMP), EC 3.1.3.5
   H2O + IMP → Inosine + Phosphate  (periplasm)
   Genes: WP_079101300.1

58. 5'-nucleotidase (UMP), EC 3.1.3.5
   H2O + UMP → Phosphate + Uridine  (periplasm)
   Genes: WP_079101300.1

59. 5'-nucleotidase (dCMP), EC 3.1.3.89
   DCMP + H2O → Deoxycytidine + Phosphate  (periplasm)
   Genes: WP_079101300.1

60. 5'-nucleotidase (CMP), EC 3.1.3.91
   CMP + H2O → Cytidine + Phosphate  (periplasm)
   Genes: WP_079101300.1

61. 5'-nucleotidase (dTMP), EC 3.1.3.89
   DTMP + H2O → Phosphate + Thymidine  (periplasm)
   Genes: WP_079101300.1

62. 5'-nucleotidase (dAMP), EC 3.1.3.89
   DAMP + H2O → Deoxyadenosine + Phosphate  (periplasm)
   Genes: WP_079101300.1

63. 5'-nucleotidase (AMP), EC 3.1.3.5
   AMP + H2O → Adenosine + Phosphate  (periplasm)
   Genes: WP_079101300.1

64. 5'-nucleotidase (dGMP), EC 3.1.3.89
   DGMP + H2O → Deoxyguanosine + Phosphate  (periplasm)
   Genes: WP_079101300.1

65. 5'-nucleotidase (GMP), EC 3.1.3.5
   GMP + H2O → Guanosine + Phosphate  (periplasm)
   Genes: WP_079101300.1

66. Nucleoside triphosphate pyrophosphorylase (gtp), EC 3.6.1.8
   GTP + H2O → GMP + H+ + Diphosphate  (cytosol)
   Genes: WP_055470978.1 or WP_055471548.1 or WP_055472086.1

67. Ribonucleoside-diphosphate reductase (ADP), EC 1.17.4.1
   ADP + Reduced thioredoxin → DADP + H2O + Oxidized thioredoxin  (cytosol)
   Genes: WP_055471590.1 or WP_055471898.1 or WP_055473802.1

68. Ribonucleoside-diphosphate reductase (GDP), EC 1.17.4.1
   GDP + Reduced thioredoxin → DGDP + H2O + Oxidized thioredoxin  (cytosol)
   Genes: WP_055471590.1 or WP_055471898.1 or WP_055473802.1

69. Deoxyguanylate kinase (dGMP:ATP), EC 2.7.4.8
   ATP + DGMP ⇌ ADP + DGDP  (cytosol)
   Genes: WP_055470440.1

70. Nucleoside-diphosphate kinase (ATP:dGDP), EC 2.7.4.6
   ATP + DGDP ⇌ ADP + DGTP  (cytosol)
   Genes: WP_055470116.1 or WP_055473453.1

71. Nucleoside triphosphate pyrophosphorylase (dgtp), EC 3.6.1.19
   DGTP + H2O → DGMP + H+ + Diphosphate  (cytosol)
   Genes: WP_055470978.1 or WP_055471548.1 or WP_055472086.1

72. Ribonucleoside-diphosphate reductase (UDP), EC 1.17.4.1
   Reduced thioredoxin + UDP → DUDP + H2O + Oxidized thioredoxin  (cytosol)
   Genes: WP_055471590.1 or WP_055471898.1 or WP_055473802.1

Genes: WP_055473120.1, WP_055473888.1, WP_079101103.1, WP_055470918.1, WP_055473624.1, WP_055471856.1, WP_055473419.1, WP_079101485.1, WP_055470624.1, WP_055471142.1, WP_055472808.1, WP_079101466.1, WP_079101232.1, WP_055470440.1, WP_003948568.1, WP_055470593.1, WP_055472053.1, WP_055473544.1, WP_055473916.1, WP_055474303.1, WP_079100945.1, WP_079101607.1, WP_055473668.1, WP_079101687.1, WP_055471038.1, WP_055471871.1, WP_055470533.1, WP_055474080.1, WP_055470498.1, WP_055471609.1, WP_055471617.1, WP_055470175.1, WP_055470116.1, WP_055473453.1, WP_079101300.1, WP_055470978.1, WP_055471548.1, WP_055472086.1, WP_055470118.1, WP_079101593.1, WP_079101712.1, WP_055470460.1, WP_055473468.1, WP_055471590.1, WP_055471898.1, WP_055473802.1, WP_055472814.1, WP_055473781.1, WP_079101101.1, WP_055470200.1, WP_055470625.1